MapMan bin: Protein translocation > nucleus > nucleocytoplasmic transport > cargo receptor activities > import karyopherin (IMB1)
Species: Zea mays
Database: MapMan bin assignment (PLAZA 5.0)
Identifier: 23.5.1.2.2
Parent bin: Protein translocation > nucleus > nucleocytoplasmic transport > cargo receptor activities

Genes assigned to this bin (4):
LOC100381984, LOC103630277, LOC103635758, LOC100383778
